Organism: Aedes aegypti. Proteins placed by automatic annotation (unreviewed entries).

Sub-pathway: (R)-mevalonate from acetyl-CoA
Step 2 of 3: hydroxymethylglutaryl-CoA synthase (EC 2.3.3.10). Genes: 5566126 (Q17AU0)
  acetoacetyl-CoA + acetyl-CoA + H2O = (3S)-3-hydroxy-3-methylglutaryl-CoA + CoA + H(+) [RHEA:10188]
Step 3 of 3: hydroxymethylglutaryl-CoA reductase (NADPH) (EC 1.1.1.34). Genes: 5571790 (Q16W73)
  (R)-mevalonate + 2 NADP(+) + CoA = (3S)-3-hydroxy-3-methylglutaryl-CoA + 2 NADPH + 2 H(+) [RHEA:15989]

Pathway: (R)-mevalonate biosynthesis (metabolic intermediate biosynthesis) in Aedes aegypti.
